Pentose and glucuronate interconversions - Halorussus vallis
KEGG pathway haxy00040
Organism: Halorussus vallis (Prokaryotes > Archaea > Methanobacteriota > Halorussus)
Derived from the reference map by orthology, which does not show that the pathway is active here.
Class: Metabolism > Carbohydrate metabolism

Reactions:
* Xylitol <=> D-Xylulose. Xylitol + NAD+ <=> D-Xylulose + NADH + H+ (R01896, EC 1.1.1.14). Catalysed by L-iditol 2-dehydrogenase: NGM07_16320.
* Digalacturonate => D-Galacturonate. Digalacturonate + H2O <=> 2 D-Galacturonate (R07413, EC 3.2.1.67). Catalysed by galacturan 1,4-alpha-galacturonidase: NGM07_22975.
* D-Glucuronate <=> D-Fructuronate (R01482, EC 5.3.1.12). Catalysed by glucuronate isomerase: uxaC (NGM07_23005).
* D-Mannonate <=> 2-Dehydro-3-deoxy-D-gluconate. D-Mannonate <=> 2-Dehydro-3-deoxy-D-gluconate + H2O (R05606, EC 4.2.1.8). Catalysed by mannonate dehydratase: NGM07_14155, NGM07_23000.
* D-Galacturonate <=> D-Tagaturonate (R01983, EC 5.3.1.12). Catalysed by glucuronate isomerase: uxaC.
* D-Xylonate <=> 2-Dehydro-3-deoxy-D-xylonate. D-Xylonate <=> 2-Dehydro-3-deoxy-D-xylonate + H2O (R02429, EC 4.2.1.82). Catalysed by D-xylonate dehydratase: NGM07_22845.
* 2-Dehydro-3-deoxy-D-xylonate => 2,5-Dioxopentanoate. 2-Dehydro-3-deoxy-D-xylonate <=> 2,5-Dioxopentanoate + H2O (R09186, EC 4.2.1.141). Catalysed by 2-dehydro-3-deoxy-D-arabinonate dehydratase: NGM07_22840.
* 2,5-Dioxopentanoate => 2-Oxoglutarate. 2,5-Dioxopentanoate + NADP+ + H2O <=> 2-Oxoglutarate + NADPH + H+ (R00264, EC 1.2.1.26). Catalysed by 2,5-dioxopentanoate dehydrogenase: NGM07_14100, NGM07_22855.
* 2,5-Dioxopentanoate => 2-Oxoglutarate. 2,5-Dioxopentanoate + NAD+ + H2O <=> 2-Oxoglutarate + NADH + H+ (R11768, EC 1.2.1.-). Catalysed by alpha-ketoglutaric semialdehyde dehydrogenase: NGM07_09870.
* D-Xylulose <=> D-Lyxose (R01898, EC 5.3.1.15). Catalysed by D-lyxose ketol-isomerase: NGM07_20285, NGM07_22620.
* D-Xylose => D-Xylono-1,4-lactone. D-Xylose + NADP+ <=> D-Xylono-1,4-lactone + NADPH + H+ (R12643, EC 1.1.1.424). Catalysed by D-xylose 1-dehydrogenase (NADP+, D-xylono-1,4-lactone-forming): NGM07_02755, NGM07_15595, NGM07_22850, NGM07_22960.
